Amino acid metabolism > glutamate group amino acid biosynthesis > glutamate-derived amino acids > arginine > argininosuccinate lyase
Spirodela polyrhiza, MapMan bin assignment (MapMan store resource 545)

Identifier: 4.1.1.2.4
Parent bin: Amino acid metabolism > glutamate group amino acid biosynthesis > glutamate-derived amino acids > arginine

Genes assigned to this bin (1):
- spipo8g0016900
